1389922.10 (emmamglass/ProbioticsAndWomensHealth): alpha-Linolenic acid metabolism
Organism: Achromobacter mucicolens
3 reactions and 3 genes.
The model file names no subsystems; reactions are grouped by the subsystem or pathway that their identifiers have in BiGG, VMH, KEGG or MetaCyc, so a group may be only a fragment of its pathway.
Identifiers like asw:CVS48_23865 are KEGG genes, often of other species, which seem to stand in for this genome's matching genes.

1. rxn07689, EC 2.3.1.16
   (+)-7-Isojasmonic acid CoA + Acetyl-CoA <=> 3-Oxo-OPC4-CoA + CoA  (cytosol)
   Genes: asw:CVS48_23865 or asw:CVS48_22430 or axy:AXYL_03944

2. rxn07681, EC 2.3.1.16
   OPC6-CoA + Acetyl-CoA <=> 3-Oxo-OPC8-CoA + CoA  (cytosol)
   Genes: asw:CVS48_23865 or asw:CVS48_22430 or axy:AXYL_03944

3. rxn07685, EC 2.3.1.16
   OPC4-CoA + Acetyl-CoA <=> 3-Oxo-OPC6-CoA + CoA  (cytosol)
   Genes: asw:CVS48_23865 or asw:CVS48_22430 or axy:AXYL_03944

Genes: asw:CVS48_23865, asw:CVS48_22430, axy:AXYL_03944